MapMan bin: Photosynthesis > photophosphorylation > photosystem II > photosynthetic acclimation > regulatory phosphorylation > protein kinase (STN8)
Species: Amborella trichopoda
Database: MapMan bin assignment (PLAZA 5.0)
Identifier: 1.1.1.5.1.2
Parent bin: Photosynthesis > photophosphorylation > photosystem II > photosynthetic acclimation > regulatory phosphorylation

Genes assigned to this bin (1):
- ATR1127G162
